Organism: Citrifermentans bemidjiense Bem. Proteins placed by automatic annotation (unreviewed entries).

Member. Genes: hypF (Gbem_3132, B5E8X0)
  C-terminal L-cysteinyl-[HypE protein] + carbamoyl phosphate + ATP + H2O = C-terminal S-carboxamide-L-cysteinyl-[HypE protein] + AMP + phosphate + diphosphate + H(+) [RHEA:55636]

Pathway: [NiFe] hydrogenase maturation (protein modification) in Citrifermentans bemidjiense Bem.
